Organism: Akanthomyces lecanii RCEF 1005. Proteins placed by automatic annotation (unreviewed entries).

Sub-pathway: XMP from IMP
Step 1 of 1: IMP dehydrogenase (EC 1.1.1.205). Genes: LEL_01149 (A0A168KEY6)
  IMP + NAD(+) + H2O = XMP + NADH + H(+) [RHEA:11708]

Pathway: XMP biosynthesis via de novo pathway (purine metabolism) in Akanthomyces lecanii RCEF 1005.
